Pathway: Carbon fixation in photosynthetic organisms - Glycocaulis abyssi
KEGG pathway gaby00710
Organism: Glycocaulis abyssi (Prokaryotes > Bacteria > Alphaproteobacteria > Glycocaulis)
The steps and any description are KEGG's general ones. This genome's genes are matched to them by orthology.
Only part of this genome's gene assignments is listed here.
Class: Metabolism > Energy metabolism

## Reductive pentose phosphate cycle (Calvin cycle) (module M00165, partly present)
(1) CO2 + D-Ribulose 1,5-bisphosphate => 3-Phospho-D-glycerate. Reaction R00024.
(2) 3-Phospho-D-glycerate => 3-Phospho-D-glyceroyl phosphate. ATP + 3-Phospho-D-glycerate <=> ADP + 3-Phospho-D-glyceroyl phosphate (R01512, EC 2.7.2.3). Catalysed by phosphoglycerate kinase: pgk (AB6B38_09955).
(3) 3-Phospho-D-glyceroyl phosphate => D-Glyceraldehyde 3-phosphate. D-Glyceraldehyde 3-phosphate + Orthophosphate + NAD+ <=> 3-Phospho-D-glyceroyl phosphate + NADH + H+ (R01061, EC 1.2.1.12). Catalysed by glyceraldehyde 3-phosphate dehydrogenase (phosphorylating): gap (AB6B38_09960).
(4) D-Glyceraldehyde 3-phosphate <=> Glycerone phosphate (R01015, EC 5.3.1.1). Catalysed by triosephosphate isomerase (TIM): tpiA (AB6B38_03670).
(5) D-Glyceraldehyde 3-phosphate + Glycerone phosphate => D-Fructose 1,6-bisphosphate. D-Fructose 1,6-bisphosphate <=> Glycerone phosphate + D-Glyceraldehyde 3-phosphate (R01068, EC 4.1.2.13). Catalysed by fructose-bisphosphate aldolase, class I: AB6B38_09950.
(6) D-Fructose 1,6-bisphosphate => D-Fructose 6-phosphate. D-Fructose 1,6-bisphosphate + H2O <=> D-Fructose 6-phosphate + Orthophosphate (R00762, EC 3.1.3.11). Catalysed by fructose-1,6-bisphosphatase II / sedoheptulose-1,7-bisphosphatase: glpX (AB6B38_03365).
(7) D-Fructose 6-phosphate + D-Glyceraldehyde 3-phosphate <=> D-Erythrose 4-phosphate + D-Xylulose 5-phosphate (R01067, EC 2.2.1.1). Catalysed by transketolase: tkt (AB6B38_08310).
(8) D-Erythrose 4-phosphate + Glycerone phosphate => Sedoheptulose 1,7-bisphosphate. Sedoheptulose 1,7-bisphosphate <=> Glycerone phosphate + D-Erythrose 4-phosphate (R01829, EC 4.1.2.13). Catalysed by fructose-bisphosphate aldolase, class I: AB6B38_09950.
(9) From the product of step 7: D-Erythrose 4-phosphate + D-Fructose 6-phosphate => Sedoheptulose 7-phosphate + D-Glyceraldehyde 3-phosphate. Sedoheptulose 7-phosphate + D-Glyceraldehyde 3-phosphate <=> D-Erythrose 4-phosphate + D-Fructose 6-phosphate (R08575, EC 2.2.1.2). Catalysed by transaldolase: fsa (AB6B38_08370).
(10) From the product of step 8: Sedoheptulose 1,7-bisphosphate => Sedoheptulose 7-phosphate. Sedoheptulose 1,7-bisphosphate + H2O <=> Sedoheptulose 7-phosphate + Orthophosphate (R01845, EC 3.1.3.11, 3.1.3.37). Catalysed by fructose-1,6-bisphosphatase II / sedoheptulose-1,7-bisphosphatase: glpX.
(11) Sedoheptulose 7-phosphate + D-Glyceraldehyde 3-phosphate <=> D-Ribose 5-phosphate + D-Xylulose 5-phosphate (R01641, EC 2.2.1.1). Catalysed by transketolase: tkt.
(12) D-Ribose 5-phosphate <=> D-Ribulose 5-phosphate (R01056, EC 5.3.1.6). Catalysed by ribose 5-phosphate isomerase A: rpiA (AB6B38_08960).
(13) From the product of step 11: D-Xylulose 5-phosphate => D-Ribulose 5-phosphate. D-Ribulose 5-phosphate <=> D-Xylulose 5-phosphate (R01529, EC 5.1.3.1). Catalysed by ribulose-phosphate 3-epimerase: rpe (AB6B38_12660).
(14) D-Ribulose 5-phosphate => D-Ribulose 1,5-bisphosphate. Reaction R01523.

## Further reactions
- Oxaloacetate => (S)-Malate. (S)-Malate + NAD+ <=> Oxaloacetate + NADH + H+ (R00342, EC 1.1.1.37). Catalysed by malate dehydrogenase: mdh (AB6B38_11085).
- Pyruvate => Phosphoenolpyruvate. ATP + Pyruvate + Orthophosphate <=> AMP + Phosphoenolpyruvate + Diphosphate (R00206, EC 2.7.9.1). Catalysed by pyruvate, orthophosphate dikinase: ppdK (AB6B38_06275).

## Modules complete in this genome
- CAM (Crassulacean acid metabolism), light (M00169)
